KBase model GCF_000017225.1: D-Alanine metabolism
Organism: Methanococcus maripaludis C7
3 reactions and 1 gene.
The model file names no subsystems; reactions are grouped by the subsystem or pathway that their identifiers have in BiGG, VMH, KEGG or MetaCyc, so a group may be only a fragment of its pathway.

1. alanine racemase, EC 5.1.1.1
   L-Alanine <-> D-Alanine  (cytosol)
   Genes: MMARC7_RS03850

2. D-AlanineD-Alanine ligase (ADP-forming), EC 6.3.2.4
   ATP + 2 D-Alanine -> ADP + Phosphate + H+ + Ala-Ala  (cytosol)

3. D-Alanine:2-oxoglutarate aminotransferase, EC 2.6.1.21
   2-Oxoglutarate + D-Alanine -> Pyruvate + D-Glutamate  (cytosol)